Organism: Flagellimonas allohymeniacidonis. Proteins placed by automatic annotation (unreviewed entries).

Sub-pathway: D-alanine from L-alanine
Step 1 of 1: alanine racemase (EC 5.1.1.1). Genes: alr (EW142_13495, A0A4Q8QBE0)
  L-alanine = D-alanine [RHEA:20249]

Pathway: D-alanine biosynthesis (amino-acid biosynthesis) in Flagellimonas allohymeniacidonis.
